MapMan bin: Protein biosynthesis > ribosome biogenesis > small ribosomal subunit (SSU) > SSU proteome > component RPS21
Species: Lolium perenne
Database: MapMan bin assignment (PLAZA 5.0)
Identifier: 17.1.3.1.23
Parent bin: Protein biosynthesis > ribosome biogenesis > small ribosomal subunit (SSU) > SSU proteome

Genes assigned to this bin (1):
- V3.Lp_chr2_0G2790
